A KEGG organism pathway
Organism: Mycobacterium xenopi (Prokaryotes > Bacteria > Actinomycetota > Mycobacterium)
Derived from the reference map by orthology, which does not show that the pathway is active here.

[Reaction sequence 1]
1. Acetyl-CoA <=> Acetyl phosphate. Acetyl-CoA + Orthophosphate <=> CoA + Acetyl phosphate (R00230, EC 2.3.1.8). Catalysed by phosphate acetyltransferase: pta (MYXE_44090).
2. Acetyl phosphate <=> Acetate. ATP + Acetate <=> ADP + Acetyl phosphate (R00315, EC 2.7.2.1). Catalysed by acetate kinase: ackA (MYXE_44080).

[Reaction sequence 2 (genes listed for only part of it)]
1. Acetyl-CoA => Pyruvate. 2 Reduced ferredoxin + Acetyl-CoA + CO2 + 2 H+ <=> 2 Oxidized ferredoxin + Pyruvate + CoA (R01196, EC 1.2.7.11). Catalysed by 2-oxoglutarate/2-oxoacid ferredoxin oxidoreductase subunit alpha: MYXE_18090; 2-oxoglutarate/2-oxoacid ferredoxin oxidoreductase subunit beta: korB (MYXE_18100).
2. Pyruvate => Phosphoenolpyruvate. ATP + Pyruvate + H2O <=> AMP + Phosphoenolpyruvate + Orthophosphate (R00199, EC 2.7.9.2). Catalysed by pyruvate, water dikinase: MYXE_09640. Alternatively: ATP + Pyruvate + Orthophosphate <=> AMP + Phosphoenolpyruvate + Diphosphate (R00206, EC 2.7.9.1). Catalysed by pyruvate, orthophosphate dikinase: ppdK_1 (MYXE_09530), ppdK_2 (MYXE_14400).
3. Phosphoenolpyruvate => Oxaloacetate. Reaction R00345. No gene is listed for this step.
Alternative to steps 2-3: Pyruvate => Oxaloacetate. ATP + Pyruvate + HCO3- <=> ADP + Orthophosphate + Oxaloacetate (R00344, EC 6.4.1.1). Catalysed by pyruvate carboxylase: pyc (MYXE_05950).
4. Oxaloacetate => (S)-Malate. (S)-Malate + NAD+ <=> Oxaloacetate + NADH + H+ (R00342, EC 1.1.1.37). Catalysed by malate dehydrogenase: mdh (MYXE_15590).
5. (S)-Malate <=> Fumarate. (S)-Malate <=> Fumarate + H2O (R01082, EC 4.2.1.2). Catalysed by fumarate hydratase, class II: fumC (MYXE_13940).
6. Fumarate <=> Succinate. Quinone + Succinate <=> Hydroquinone + Fumarate (R02164, EC 1.3.5.1). Catalysed by succinate dehydrogenase flavoprotein subunit: sdhA (MYXE_37900), MYXE_46150; succinate dehydrogenase iron-sulfur subunit: sdhB (MYXE_37910), MYXE_46160; succinate dehydrogenase cytochrome b subunit: MYXE_37880; succinate dehydrogenase membrane anchor subunit: sdhD (MYXE_37890).
7. Succinate => Succinyl-CoA. ATP + Succinate + CoA <=> ADP + Orthophosphate + Succinyl-CoA (R00405, EC 6.2.1.5). Catalysed by succinyl-CoA synthetase alpha subunit: sucD (MYXE_12540); succinyl-CoA synthetase beta subunit: sucC (MYXE_12530).
8. Succinyl-CoA => 2-Oxoglutarate. 2 Reduced ferredoxin + Succinyl-CoA + CO2 + 2 H+ <=> 2 Oxidized ferredoxin + 2-Oxoglutarate + CoA (R01197, EC 1.2.7.11, 1.2.7.3). Catalysed by 2-oxoglutarate/2-oxoacid ferredoxin oxidoreductase subunit alpha: MYXE_18090; 2-oxoglutarate/2-oxoacid ferredoxin oxidoreductase subunit beta: korB.
9. 2-Oxoglutarate => Isocitrate. Isocitrate + NADP+ <=> 2-Oxoglutarate + CO2 + NADPH + H+ (R00267, EC 1.1.1.42). Catalysed by isocitrate dehydrogenase: icd (MYXE_38070).
10. Isocitrate => cis-Aconitate. Isocitrate <=> cis-Aconitate + H2O (R01900, EC 4.2.1.3). Catalysed by aconitate hydratase: acn (MYXE_28510), MYXE_29120.
11. cis-Aconitate => Citrate. Citrate <=> cis-Aconitate + H2O (R01325, EC 4.2.1.3). Catalysed by aconitate hydratase: acn, MYXE_29120.
12. Citrate => (3S)-Citryl-CoA. Reaction R01322. No gene is listed for this step.
13. (3S)-Citryl-CoA => Oxaloacetate + Acetyl-CoA. Reaction R00354. No gene is listed for this step.

[Further reactions]
Acetyl-CoA => Malonyl-CoA. ATP + Acetyl-CoA + HCO3- <=> ADP + Orthophosphate + Malonyl-CoA (R00742, EC 6.4.1.2). Catalysed by acetyl-CoA carboxylase biotin carboxyl carrier protein: MYXE_36640.
(S)-Methylmalonyl-CoA => (R)-Methylmalonyl-CoA. (R)-Methylmalonyl-CoA <=> (S)-Methylmalonyl-CoA (R02765, EC 5.1.99.1). Catalysed by methylmalonyl-CoA/ethylmalonyl-CoA epimerase: mce (MYXE_16480).
(R)-Methylmalonyl-CoA <=> Succinyl-CoA (R00833, EC 5.4.99.2). Catalysed by methylmalonyl-CoA mutase: mutB (MYXE_28320), mutA (MYXE_28330); methylmalonyl-CoA mutase, N-terminal domain: MYXE_09760; methylmalonyl-CoA mutase, C-terminal domain: MYXE_09770.
2-Methylfumaryl-CoA <=> 3-Methylfumaryl-CoA (R09283, EC 5.4.1.3). Catalysed by 2-methylfumaryl-CoA isomerase: MYXE_16820.
Acetoacetyl-CoA => Acetyl-CoA. 2 Acetyl-CoA <=> CoA + Acetoacetyl-CoA (R00238, EC 2.3.1.9). Catalysed by acetyl-CoA C-acetyltransferase: MYXE_05190, fadA5 (MYXE_06040), ltp3 (MYXE_06240), MYXE_08300, fadA (MYXE_11530), MYXE_12550, fadA3 (MYXE_13680), fadA4 (MYXE_16490), MYXE_16810, MYXE_25500, MYXE_42600, fadA2 (MYXE_46190).
10-Formyltetrahydrofolate => 5,10-Methenyltetrahydrofolate. 5,10-Methenyltetrahydrofolate + H2O <=> 10-Formyltetrahydrofolate + H+ (R01655, EC 3.5.4.9). Catalysed by methylenetetrahydrofolate dehydrogenase (NADP+) / methenyltetrahydrofolate cyclohydrolase: folD (MYXE_38160).
5,10-Methenyltetrahydrofolate => 5,10-Methylenetetrahydrofolate. 5,10-Methylenetetrahydrofolate + NADP+ <=> 5,10-Methenyltetrahydrofolate + NADPH (R01220, EC 1.5.1.5). Catalysed by methylenetetrahydrofolate dehydrogenase (NADP+) / methenyltetrahydrofolate cyclohydrolase: folD.
Acetate => Acetyl-CoA. ATP + Acetate + CoA <=> AMP + Diphosphate + Acetyl-CoA (R00235, EC 6.2.1.1). Catalysed by acetyl-CoA synthetase: MYXE_04120, MYXE_48250.

The pathway described above: Carbon fixation pathways in prokaryotes - Mycobacterium xenopi
KEGG pathway mxe00720
Class: Metabolism > Energy metabolism

[Modules complete in this genome]
Phosphate acetyltransferase-acetate kinase pathway, acetyl-CoA => acetate (M00579)
